Organism: Zhongshania aliphaticivorans. Proteins placed by automatic annotation (unreviewed entries).

Sub-pathway: L-homocysteine from S-adenosyl-L-homocysteine
Step 1 of 1: adenosylhomocysteinase (EC 3.13.2.1). Genes: ahcY (IHBHHGIJ_02919, A0A5S9PPJ1)
  S-adenosyl-L-homocysteine + H2O = L-homocysteine + adenosine [RHEA:21708]

Pathway: L-homocysteine biosynthesis (amino-acid biosynthesis) in Zhongshania aliphaticivorans.
